Clusters of the STRING functional association network
Organism: Microdochium bolleyi

Endosomal Sorting Complex Required For Transport (ESCRT), and Vps4 oligomerisation, C-terminal: A0A136ILH2 (DUF292 domain-containing protein); A0A136IW89 (Snf7-domain-containing protein); A0A136IWU7 (Snf7 family protein); A0A136IY03 (Uncharacterized protein); A0A136IYN3 (P-loop containing nucleoside triphosphate hydrolase protein); A0A136IZS8 (Uncharacterized protein); A0A136J0H6 (Uncharacterized protein); A0A136J0V1 (P-loop containing nucleoside triphosphate hydrolase protein); A0A136J1K1 (Vacuolar-sorting protein SNF7); A0A136J2L2 (Uncharacterized protein); A0A136J2Z3 (Vacuolar protein sorting-associated protein 28); A0A136JB19 (Vacuolar-sorting protein SNF8); A0A136JCG9 (Snf7 family protein); A0A136JD18 (UEV domain-domain-containing protein); A0A136JDQ7 (Magnesium dependent phosphatase); A0A136JDV4 (EAP30/Vps36 family-domain-containing protein); A0A136JGG0 (Vta1 like-domain-containing protein); A0A136JHK3 (Charged multivesicular body protein 3); A0A136JHL2 (Snf7 family protein); A0A136JI07 (Vacuolar protein sorting-associated protein 27); A0A136JI27 (ESCRT-II complex subunit-domain-containing protein); A0A136JI43 (USP domain-containing protein); A0A136JJ41 (Snf7 family protein); A0A136JJN2 (BRO1-like domain-domain-containing protein)
Snf7 family, and MIT domain: A0A136ILH2 (DUF292 domain-containing protein); A0A136IW89 (Snf7-domain-containing protein); A0A136IWU7 (Snf7 family protein); A0A136IYN3 (P-loop containing nucleoside triphosphate hydrolase protein); A0A136J1K1 (Vacuolar-sorting protein SNF7); A0A136JCG9 (Snf7 family protein); A0A136JGG0 (Vta1 like-domain-containing protein); A0A136JHK3 (Charged multivesicular body protein 3); A0A136JHL2 (Snf7 family protein); A0A136JJ41 (Snf7 family protein)
Snf7: A0A136IYN3 (P-loop containing nucleoside triphosphate hydrolase protein); A0A136J1K1 (Vacuolar-sorting protein SNF7); A0A136JCG9 (Snf7 family protein); A0A136JHK3 (Charged multivesicular body protein 3); A0A136JJ41 (Snf7 family protein)
Endosomal Sorting Complex Required For Transport (ESCRT), and ARID DNA-binding domain: A0A136IY03 (Uncharacterized protein); A0A136IZS8 (Uncharacterized protein); A0A136J2L2 (Uncharacterized protein); A0A136J2Z3 (Vacuolar protein sorting-associated protein 28); A0A136JB19 (Vacuolar-sorting protein SNF8); A0A136JD18 (UEV domain-domain-containing protein); A0A136JDV4 (EAP30/Vps36 family-domain-containing protein); A0A136JI07 (Vacuolar protein sorting-associated protein 27); A0A136JI27 (ESCRT-II complex subunit-domain-containing protein); A0A136JI43 (USP domain-containing protein)
ESCRT II complex, and ESCRT assembly domain: A0A136J2Z3 (Vacuolar protein sorting-associated protein 28); A0A136JB19 (Vacuolar-sorting protein SNF8); A0A136JD18 (UEV domain-domain-containing protein); A0A136JDV4 (EAP30/Vps36 family-domain-containing protein); A0A136JI27 (ESCRT-II complex subunit-domain-containing protein)
Mixed, incl. Peptidase C2, calpain family, and Aspergillopepsin-like catalytic domain: A0A136IQ65 (Aspartic peptidase domain-containing protein); A0A136IWN2 (Calpain catalytic domain-containing protein); A0A136JAD9 (SUR7/PalI family-domain-containing protein); A0A136JAX4 (PalH/RIM21-domain-containing protein); A0A136JBS0 (PALB protein); A0A136JEX9 (Uncharacterized protein); A0A136JF44 (pH-response regulator protein palC); A0A136JFR8 (Arrestin_C domain-containing protein); A0A136JJG1 (Putative endothiapepsin); A0A136JKE4 (Uncharacterized protein)
Mixed, incl. Arrestin-like, N-terminal, and Aspergillopepsin-like catalytic domain: A0A136IQ65 (Aspartic peptidase domain-containing protein); A0A136JAD9 (SUR7/PalI family-domain-containing protein); A0A136JAX4 (PalH/RIM21-domain-containing protein); A0A136JFR8 (Arrestin_C domain-containing protein); A0A136JKE4 (Uncharacterized protein)
Mixed, incl. Arabitol metabolic process, and Nucleoside phosphorylase superfamily: A0A136IJ18 (Nucleoside phosphorylase domain-containing protein); A0A136IPT8 (Uncharacterized protein); A0A136IUK3 (Uncharacterized protein); A0A136IVA7 (Putative oxidoreductase); A0A136IVE1 (Uncharacterized protein); A0A136J4H1 (Uncharacterized protein)
Mixed, incl. Inflammasomes, and Phospholipase D, N-terminal: A0A136ILZ6 (Acyltransferase family-domain-containing protein); A0A136INF4 (Zn(2)-C6 fungal-type domain-containing protein); A0A136IQJ6 (Zn(2)-C6 fungal-type domain-containing protein); A0A136IT81 (Fungal_trans domain-containing protein); A0A136IV38 (Fungal-specific transcription factor domain-domain-containing protein); A0A136IVI2 (Or S-antigen, C-terminal domain-domain-containing protein); A0A136IVP6 (Natural resistance-associated macrophage protein-domain-containing pro); A0A136IVP8 (LDB19 domain-containing protein); A0A136IW40 (Uncharacterized protein); A0A136IWT5 (Zn(2)-C6 fungal-type domain-containing protein); A0A136IYB3 (PhoD-like phosphatase); A0A136IYG4 (Uncharacterized protein); A0A136J015 (Zn(2)-C6 fungal-type domain-containing protein); A0A136J1L3 (Putative plasma membrane proteolipid 3); A0A136J2S4 (Zn(2)-C6 fungal-type domain-containing protein); A0A136J360 (WW domain-containing protein); A0A136J3E9 (Uncharacterized protein); A0A136J3H9 (SprT-like domain-containing protein); A0A136J4E7 (Zn(2)-C6 fungal-type domain-containing protein); A0A136J7S5 (Endosomal spry domain protein); A0A136J964 (Centromere kinetochore component CENP-T-domain-containing protein); A0A136J981 (Thioredoxin-like protein); A0A136J9C3 (Mitochondrial small ribosomal subunit Rsm22-domain-containing protein); A0A136J9H1 (Putative RNA methyltransferase); A0A136JDA0 (E3 ubiquitin-protein ligase); A0A136JFA4 (Alkaline phosphatase-like protein); A0A136JFD3 (Cellular morphogenesis protein)
Mixed, incl. Ubiquitin-dependent endocytosis, and Phospholipase D, N-terminal: A0A136INF4 (Zn(2)-C6 fungal-type domain-containing protein); A0A136IQJ6 (Zn(2)-C6 fungal-type domain-containing protein); A0A136IVI2 (Or S-antigen, C-terminal domain-domain-containing protein); A0A136IVP6 (Natural resistance-associated macrophage protein-domain-containing pro); A0A136IVP8 (LDB19 domain-containing protein); A0A136IW40 (Uncharacterized protein); A0A136IYB3 (PhoD-like phosphatase); A0A136IYG4 (Uncharacterized protein); A0A136J015 (Zn(2)-C6 fungal-type domain-containing protein); A0A136J1L3 (Putative plasma membrane proteolipid 3); A0A136J2S4 (Zn(2)-C6 fungal-type domain-containing protein); A0A136J360 (WW domain-containing protein); A0A136J3E9 (Uncharacterized protein); A0A136J3H9 (SprT-like domain-containing protein); A0A136J7S5 (Endosomal spry domain protein); A0A136J964 (Centromere kinetochore component CENP-T-domain-containing protein); A0A136JDA0 (E3 ubiquitin-protein ligase); A0A136JFA4 (Alkaline phosphatase-like protein); A0A136JFD3 (Cellular morphogenesis protein)
Mixed, incl. Ubiquitin-dependent endocytosis, and Phospholipase D, N-terminal: A0A136IVI2 (Or S-antigen, C-terminal domain-domain-containing protein); A0A136IVP8 (LDB19 domain-containing protein); A0A136IYB3 (PhoD-like phosphatase); A0A136IYG4 (Uncharacterized protein); A0A136J1L3 (Putative plasma membrane proteolipid 3); A0A136J2S4 (Zn(2)-C6 fungal-type domain-containing protein); A0A136J360 (WW domain-containing protein); A0A136J3H9 (SprT-like domain-containing protein); A0A136J964 (Centromere kinetochore component CENP-T-domain-containing protein); A0A136JDA0 (E3 ubiquitin-protein ligase); A0A136JFA4 (Alkaline phosphatase-like protein); A0A136JFD3 (Cellular morphogenesis protein)
Phospholipase D, N-terminal, and SprT-like: A0A136IYB3 (PhoD-like phosphatase); A0A136J3H9 (SprT-like domain-containing protein); A0A136J964 (Centromere kinetochore component CENP-T-domain-containing protein); A0A136JFA4 (Alkaline phosphatase-like protein); A0A136JFD3 (Cellular morphogenesis protein)
Ubiquitin-dependent endocytosis, and Proteolipid membrane potential modulator: A0A136IVI2 (Or S-antigen, C-terminal domain-domain-containing protein); A0A136IVP8 (LDB19 domain-containing protein); A0A136IYG4 (Uncharacterized protein); A0A136J1L3 (Putative plasma membrane proteolipid 3); A0A136JDA0 (E3 ubiquitin-protein ligase)
Maintenance of organelle location, and Inflammasomes: A0A136IWT5 (Zn(2)-C6 fungal-type domain-containing protein); A0A136J4E7 (Zn(2)-C6 fungal-type domain-containing protein); A0A136J981 (Thioredoxin-like protein); A0A136J9C3 (Mitochondrial small ribosomal subunit Rsm22-domain-containing protein); A0A136J9H1 (Putative RNA methyltransferase)
HDR through Single Strand Annealing (SSA), and DNA damage checkpoint signaling: A0A136IIF1 (Uncharacterized protein); A0A136IIL6 (Uncharacterized protein); A0A136IIP2 (Uncharacterized protein); A0A136IK18 (EthD domain-containing protein); A0A136IKW9 (Uncharacterized protein); A0A136IQI8 (P-loop containing nucleoside triphosphate hydrolase protein); A0A136IS38 (Uncharacterized protein); A0A136IU74 (Pectinesterase); A0A136IV75 (DNA repair protein rad9); A0A136IXQ4 (Uncharacterized protein); A0A136IYY0 (DUF1767 domain-containing protein); A0A136J1T2 (Replication protein A subunit); A0A136J1W7 (SAE2 domain-containing protein); A0A136J2A0 (BRCT domain-containing protein); A0A136J2B4 (FHA domain-containing protein); A0A136J2C5 (Uncharacterized protein); A0A136J2H5 (Serine/threonine-protein kinase chk1); A0A136J2R1 (Repair protein Rad1/Rec1/Rad17); A0A136J460 (Uncharacterized protein); A0A136J4V6 (Uncharacterized protein); A0A136J549 (Rad17 cell cycle checkpoint protein-domain-containing protein); A0A136J895 (Checkpoint protein); SLX1 (Structure-specific endonuclease subunit SLX1); A0A136J8E6 (BRCT domain-containing protein); A0A136J9L7 (Uncharacterized protein); A0A136JAQ3 (Asparaginyl-tRNA synthetase); A0A136JAU2 (Serine/threonine-protein kinase Tel1); A0A136JDS1 (zf-GRF domain-containing protein); A0A136JE60 (Kinase-like domain-containing protein); A0A136JEE4 (Uncharacterized protein); A0A136JFB0 (ERCC4 domain-containing protein); A0A136JFZ0 (Uncharacterized protein); A0A136JGL7 (Uncharacterized protein); A0A136JI25 (Uncharacterized protein); A0A136JJ75 (ATP-dependent DNA helicase); A0A136JJT7 (Double-strand break repair protein); A0A136JKC8 (DNA topoisomerase)
Mixed, incl. Resolution of D-Loop Structures, and DNA replication factor A complex: A0A136IKW9 (Uncharacterized protein); A0A136IS38 (Uncharacterized protein); A0A136IU74 (Pectinesterase); A0A136IXQ4 (Uncharacterized protein); A0A136IYY0 (DUF1767 domain-containing protein); A0A136J1T2 (Replication protein A subunit); A0A136J4V6 (Uncharacterized protein); SLX1 (Structure-specific endonuclease subunit SLX1); A0A136JAQ3 (Asparaginyl-tRNA synthetase); A0A136JDS1 (zf-GRF domain-containing protein); A0A136JEE4 (Uncharacterized protein); A0A136JFB0 (ERCC4 domain-containing protein); A0A136JFZ0 (Uncharacterized protein); A0A136JGL7 (Uncharacterized protein); A0A136JJ75 (ATP-dependent DNA helicase); A0A136JKC8 (DNA topoisomerase)
Mixed, incl. DNA replication factor A complex, and RecQ family helicase-topoisomerase III complex: A0A136IS38 (Uncharacterized protein); A0A136IU74 (Pectinesterase); A0A136IYY0 (DUF1767 domain-containing protein); A0A136J1T2 (Replication protein A subunit); A0A136J4V6 (Uncharacterized protein); A0A136JEE4 (Uncharacterized protein); A0A136JKC8 (DNA topoisomerase)
Resolution of D-Loop Structures: A0A136IKW9 (Uncharacterized protein); SLX1 (Structure-specific endonuclease subunit SLX1); A0A136JAQ3 (Asparaginyl-tRNA synthetase); A0A136JDS1 (zf-GRF domain-containing protein); A0A136JFB0 (ERCC4 domain-containing protein)
DNA damage checkpoint signaling, and G-quadruplex DNA binding: A0A136IIL6 (Uncharacterized protein); A0A136IV75 (DNA repair protein rad9); A0A136J2A0 (BRCT domain-containing protein); A0A136J2B4 (FHA domain-containing protein); A0A136J2C5 (Uncharacterized protein); A0A136J2H5 (Serine/threonine-protein kinase chk1); A0A136J2R1 (Repair protein Rad1/Rec1/Rad17); A0A136J460 (Uncharacterized protein); A0A136J549 (Rad17 cell cycle checkpoint protein-domain-containing protein); A0A136J895 (Checkpoint protein); A0A136J8E6 (BRCT domain-containing protein); A0A136J9L7 (Uncharacterized protein); A0A136JAU2 (Serine/threonine-protein kinase Tel1); A0A136JE60 (Kinase-like domain-containing protein); A0A136JI25 (Uncharacterized protein); A0A136JJT7 (Double-strand break repair protein)
Sensing of DNA Double Strand Breaks, and DNA damage checkpoint signaling: A0A136J2A0 (BRCT domain-containing protein); A0A136J2B4 (FHA domain-containing protein); A0A136J2C5 (Uncharacterized protein); A0A136J2H5 (Serine/threonine-protein kinase chk1); A0A136J460 (Uncharacterized protein); A0A136J8E6 (BRCT domain-containing protein); A0A136J9L7 (Uncharacterized protein); A0A136JAU2 (Serine/threonine-protein kinase Tel1); A0A136JE60 (Kinase-like domain-containing protein); A0A136JI25 (Uncharacterized protein); A0A136JJT7 (Double-strand break repair protein)
Sensing of DNA Double Strand Breaks: A0A136J2B4 (FHA domain-containing protein); A0A136J2C5 (Uncharacterized protein); A0A136J9L7 (Uncharacterized protein); A0A136JAU2 (Serine/threonine-protein kinase Tel1); A0A136JJT7 (Double-strand break repair protein)
Lagging Strand Synthesis, and Translesion synthesis: A0A136IMS6 (ImpB/mucB/samB family protein); A0A136ISB1 (DNA polymerase alpha/epsilon subunit B-domain-containing protein); A0A136IV70 (ATPase_AAA_core domain-containing protein); A0A136IWM0 (DNA polymerase subunit Cdc27); A0A136IYX1 (DNA ligase); A0A136IZ29 (DNA polymerase epsilon catalytic subunit); A0A136IZ66 (DNA primase); A0A136J047 (ImpB/mucB/samB family protein); FEN1 (Flap endonuclease 1); A0A136J1Y1 (BRCT domain-containing protein); A0A136J3A1 (PIN domain-like protein); A0A136J433 (Histone-fold-containing protein); A0A136J6P8 (Ribonuclease H-like domain-containing protein); A0A136J6S6 (DNA polymerase alpha/epsilon subunit B-domain-containing protein); A0A136J6V6 (DNA primase large subunit); A0A136J7T7 (DNA polymerase alpha subunit B); A0A136J8C5 (DNA polymerase); A0A136J8H6 (Arginine biosynthesis bifunctional protein ArgJ, mitochondrial); A0A136JAA7 (DNA polymerase); A0A136JC95 (DNA ligase); A0A136JDA2 (DNA-binding protein); A0A136JE19 (P-loop containing nucleoside triphosphate hydrolase protein); A0A136JEC6 (DNA repair protein REV1); A0A136JEI1 (Replication factor C subunit 2); A0A136JET3 (Uncharacterized protein); A0A136JFL9 (Proliferating cell nuclear antigen); A0A136JFN5 (Mysoin-binding motif of peroxisomes-domain-containing protein); A0A136JGS2 (P-loop containing nucleoside triphosphate hydrolase protein); A0A136JHF7 (Replication factor C subunit 1); A0A136JHJ9 (P-loop containing nucleoside triphosphate hydrolase protein); A0A136JI74 (Uncharacterized protein); A0A136JID7 (UmuC domain-containing protein); A0A136JJ83 (RRM domain-containing protein); A0A136JJS0 (Putative sister chromatid cohesion protein Ctf8); A0A136JJU4 (DNA polymerase)
Lagging Strand Synthesis: A0A136ISB1 (DNA polymerase alpha/epsilon subunit B-domain-containing protein); A0A136IV70 (ATPase_AAA_core domain-containing protein); A0A136IWM0 (DNA polymerase subunit Cdc27); A0A136IYX1 (DNA ligase); A0A136IZ29 (DNA polymerase epsilon catalytic subunit); A0A136IZ66 (DNA primase); A0A136J047 (ImpB/mucB/samB family protein); FEN1 (Flap endonuclease 1); A0A136J3A1 (PIN domain-like protein); A0A136J433 (Histone-fold-containing protein); A0A136J6P8 (Ribonuclease H-like domain-containing protein); A0A136J6S6 (DNA polymerase alpha/epsilon subunit B-domain-containing protein); A0A136J6V6 (DNA primase large subunit); A0A136J7T7 (DNA polymerase alpha subunit B); A0A136J8C5 (DNA polymerase); A0A136J8H6 (Arginine biosynthesis bifunctional protein ArgJ, mitochondrial); A0A136JC95 (DNA ligase); A0A136JEI1 (Replication factor C subunit 2); A0A136JFL9 (Proliferating cell nuclear antigen); A0A136JFN5 (Mysoin-binding motif of peroxisomes-domain-containing protein); A0A136JGS2 (P-loop containing nucleoside triphosphate hydrolase protein); A0A136JHF7 (Replication factor C subunit 1); A0A136JHJ9 (P-loop containing nucleoside triphosphate hydrolase protein); A0A136JJ83 (RRM domain-containing protein); A0A136JJU4 (DNA polymerase)
DNA replication factor C complex, and PCNA complex: A0A136IV70 (ATPase_AAA_core domain-containing protein); A0A136J047 (ImpB/mucB/samB family protein); FEN1 (Flap endonuclease 1); A0A136J6P8 (Ribonuclease H-like domain-containing protein); A0A136J8H6 (Arginine biosynthesis bifunctional protein ArgJ, mitochondrial); A0A136JEI1 (Replication factor C subunit 2); A0A136JFL9 (Proliferating cell nuclear antigen); A0A136JFN5 (Mysoin-binding motif of peroxisomes-domain-containing protein); A0A136JGS2 (P-loop containing nucleoside triphosphate hydrolase protein); A0A136JHF7 (Replication factor C subunit 1); A0A136JHJ9 (P-loop containing nucleoside triphosphate hydrolase protein)
DNA replication factor C complex: A0A136J8H6 (Arginine biosynthesis bifunctional protein ArgJ, mitochondrial); A0A136JEI1 (Replication factor C subunit 2); A0A136JGS2 (P-loop containing nucleoside triphosphate hydrolase protein); A0A136JHF7 (Replication factor C subunit 1); A0A136JHJ9 (P-loop containing nucleoside triphosphate hydrolase protein)
Mixed, incl. Galactose metabolic process, and CFEM domain: A0A136IJ39 (Uncharacterized protein); A0A136IP21 (CFEM domain-containing protein); A0A136IQ13 (Uncharacterized protein); A0A136IQK2 (Uncharacterized protein); A0A136IVK4 (Uncharacterized protein); A0A136IVU8 (Uncharacterized protein)
DNA replication initiation: A0A136ISB1 (DNA polymerase alpha/epsilon subunit B-domain-containing protein); A0A136IZ29 (DNA polymerase epsilon catalytic subunit); A0A136IZ66 (DNA primase); A0A136J433 (Histone-fold-containing protein); A0A136J6V6 (DNA primase large subunit); A0A136J7T7 (DNA polymerase alpha subunit B); A0A136JJ83 (RRM domain-containing protein); A0A136JJU4 (DNA polymerase)
Translesion synthesis: A0A136IMS6 (ImpB/mucB/samB family protein); A0A136J1Y1 (BRCT domain-containing protein); A0A136JAA7 (DNA polymerase); A0A136JDA2 (DNA-binding protein); A0A136JEC6 (DNA repair protein REV1); A0A136JID7 (UmuC domain-containing protein)
DNA damage sensor activity: A0A136INZ0 (MutL_C domain-containing protein); A0A136IPG0 (Fungal-specific transcription factor domain-domain-containing protein); A0A136IPL1 (Muts domain V-domain-containing protein); A0A136ITN3 (Muts domain V-domain-containing protein); A0A136IX93 (Putative DNA mismatch repair protein msh-2); A0A136IZ19 (Uncharacterized protein); A0A136J518 (Uncharacterized protein); A0A136J521 (Histidine kinase-like ATPase); A0A136JEH5 (DNA mismatch repair protein); A0A136JFJ1 (Histidine kinase-like ATPase); A0A136JFW0 (DNA mismatch repair protein); A0A136JG00 (Muts domain V-domain-containing protein)
DNA mismatch repair protein MutS, clamp, and MutLalpha complex: A0A136IPL1 (Muts domain V-domain-containing protein); A0A136IX93 (Putative DNA mismatch repair protein msh-2); A0A136J518 (Uncharacterized protein); A0A136J521 (Histidine kinase-like ATPase); A0A136JFW0 (DNA mismatch repair protein)
DNA replication preinitiation complex, and G1/S DNA Damage Checkpoints: A0A136IKT2 (Serine threonine-protein kinase hal4 sat4); A0A136ILH3 (DNA replication complex GINS protein PSF2); A0A136INM1 (DNA replication complex GINS protein PSF3); A0A136IQ14 (Cnn_1N domain-containing protein); A0A136ISR7 (Uncharacterized protein); A0A136IV45 (Uncharacterized protein); A0A136IWK5 (Kinase-like domain-containing protein); A0A136IWT1 (Chromosome segregation in meiosis protein); A0A136IXG5 (Origin recognition complex subunit 5 C-terminus-domain-containing prot); A0A136IY77 (Zf-primase domain-containing protein); A0A136IZW7 (Kinase-like domain-containing protein); A0A136J0D1 (Mitogen-activated protein kinase); A0A136J1V0 (MRC1-like domain-domain-containing protein); A0A136J487 (DNA replication regulator SLD3-domain-containing protein); A0A136J4P8 (CDC45 family); A0A136J4P9 (DNA replication complex GINS protein SLD5); A0A136J4Y0 (Origin recognition complex subunit 1); A0A136J5E9 (Origin recognition complex subunit 4 C-terminus-domain-containing prot); A0A136J6J0 (Timeless protein-domain-containing protein); A0A136J845 (DNA helicase); A0A136J868 (Origin recognition complex subunit 2-domain-containing protein); A0A136J941 (Kinase-like domain-containing protein); A0A136JCX2 (DNA helicase); A0A136JDL6 (DNA helicase); A0A136JE00 (DNA helicase); A0A136JEI6 (Origin recognition complex subunit); A0A136JF87 (Sld5 domain-containing protein); A0A136JFP3 (Cell division control protein); MCM7 (DNA replication licensing factor MCM7); A0A136JFV2 (DNA helicase); A0A136JGW3 (Origin recognition complex, subunit 6); A0A136JGZ7 (Uncharacterized protein); A0A136JHD4 (Kinase-like domain-containing protein); A0A136JIB5 (WD domain-containing protein); A0A136JJ92 (Kinase domain-domain-containing protein); A0A136JJB3 (Dfp1/Him1, central region-domain-containing protein)
DNA replication preinitiation complex, and GINS complex protein: A0A136ILH3 (DNA replication complex GINS protein PSF2); A0A136INM1 (DNA replication complex GINS protein PSF3); A0A136IQ14 (Cnn_1N domain-containing protein); A0A136IV45 (Uncharacterized protein); A0A136IWK5 (Kinase-like domain-containing protein); A0A136IWT1 (Chromosome segregation in meiosis protein); A0A136IXG5 (Origin recognition complex subunit 5 C-terminus-domain-containing prot); A0A136IY77 (Zf-primase domain-containing protein); A0A136J487 (DNA replication regulator SLD3-domain-containing protein); A0A136J4P8 (CDC45 family); A0A136J4P9 (DNA replication complex GINS protein SLD5); A0A136J4Y0 (Origin recognition complex subunit 1); A0A136J5E9 (Origin recognition complex subunit 4 C-terminus-domain-containing prot); A0A136J6J0 (Timeless protein-domain-containing protein); A0A136J845 (DNA helicase); A0A136J868 (Origin recognition complex subunit 2-domain-containing protein); A0A136JCX2 (DNA helicase); A0A136JDL6 (DNA helicase); A0A136JE00 (DNA helicase); A0A136JEI6 (Origin recognition complex subunit); A0A136JF87 (Sld5 domain-containing protein); A0A136JFP3 (Cell division control protein); MCM7 (DNA replication licensing factor MCM7); A0A136JFV2 (DNA helicase); A0A136JGW3 (Origin recognition complex, subunit 6); A0A136JGZ7 (Uncharacterized protein); A0A136JHD4 (Kinase-like domain-containing protein); A0A136JIB5 (WD domain-containing protein); A0A136JJB3 (Dfp1/Him1, central region-domain-containing protein)
Pre-replicative complex, and AAA lid domain: A0A136IWK5 (Kinase-like domain-containing protein); A0A136IXG5 (Origin recognition complex subunit 5 C-terminus-domain-containing prot); A0A136IY77 (Zf-primase domain-containing protein); A0A136J4Y0 (Origin recognition complex subunit 1); A0A136J5E9 (Origin recognition complex subunit 4 C-terminus-domain-containing prot); A0A136J868 (Origin recognition complex subunit 2-domain-containing protein); A0A136JCX2 (DNA helicase); A0A136JDL6 (DNA helicase); A0A136JE00 (DNA helicase); A0A136JEI6 (Origin recognition complex subunit); A0A136JFP3 (Cell division control protein); MCM7 (DNA replication licensing factor MCM7); A0A136JGW3 (Origin recognition complex, subunit 6); A0A136JGZ7 (Uncharacterized protein); A0A136JHD4 (Kinase-like domain-containing protein); A0A136JJB3 (Dfp1/Him1, central region-domain-containing protein)
Pre-replicative complex: A0A136IXG5 (Origin recognition complex subunit 5 C-terminus-domain-containing prot); A0A136J4Y0 (Origin recognition complex subunit 1); A0A136J5E9 (Origin recognition complex subunit 4 C-terminus-domain-containing prot); A0A136J868 (Origin recognition complex subunit 2-domain-containing protein); A0A136JCX2 (DNA helicase); A0A136JDL6 (DNA helicase); A0A136JE00 (DNA helicase); A0A136JEI6 (Origin recognition complex subunit); A0A136JFP3 (Cell division control protein); MCM7 (DNA replication licensing factor MCM7)
Pre-replicative complex assembly: A0A136JCX2 (DNA helicase); A0A136JDL6 (DNA helicase); A0A136JE00 (DNA helicase); A0A136JFP3 (Cell division control protein); MCM7 (DNA replication licensing factor MCM7)
CDC6 association with the ORC:origin complex: A0A136IXG5 (Origin recognition complex subunit 5 C-terminus-domain-containing prot); A0A136J4Y0 (Origin recognition complex subunit 1); A0A136J5E9 (Origin recognition complex subunit 4 C-terminus-domain-containing prot); A0A136J868 (Origin recognition complex subunit 2-domain-containing protein); A0A136JEI6 (Origin recognition complex subunit)
